Lipids in Vulcanibacillus modesticaldus BR
Subsystem of EMBL GEMs Vulcanibacillus modesticaldus BR, a genome-scale metabolic model of Vulcanibacillus modesticaldus BR. It holds 6 reactions and 6 genes.
The model file names no subsystems; reactions are grouped by the subsystem or pathway that their identifiers have in BiGG, VMH, KEGG or MetaCyc, so a group may be only a fragment of its pathway.

1. Acetyl CoA C acyltransferase  decanoyl CoA (ACACT5r_1), EC 2.3.1.16
   Acetyl-CoA + Decanoyl CoA <=> 3-Oxododecanoyl-CoA + CoA  (cytosol)
   Genes: WP_069657561.1

2. Acetyl CoA C acyltransferase  dodecanoyl CoA (ACACT6r_1)
   Acetyl-CoA + Dodecanoyl CoA n C120CoA <=> 3-Oxotetradecanoyl-CoA + CoA  (cytosol)
   Genes: WP_069657561.1

3. Acyl CoA dehydrogenase  2 methylbutnoyl CoA (ACOAD20), EC 1.3.99.2
   O2 + 2 2-Methylbutanoyl-CoA => 2 H2O + 2 Trans-2-Methylbut-2-enoyl-CoA  (cytosol)
   Genes: WP_069656174.1 or WP_069657562.1

4. Acyl CoA dehydrogenase  decanoyl CoA (ACOAD4_1), EC 1.1.1, 1.3.99.3
   NAD+ + Decanoyl CoA <=> Trans-Dec-2-enoyl-CoA + H+ + NADH  (cytosol)
   Genes: WP_069656435.1 or WP_069657559.1

5. Acyl CoA dehydrogenase  dodecanoyl CoA (ACOAD5_1)
   NAD+ + Dodecanoyl CoA n C120CoA <=> H+ + NADH + Trans Dodec 2 enoyl CoA  (cytosol)
   Genes: WP_069656435.1 or WP_069657559.1

6. 3 hydroxyacyl CoA dehydrogenase (HACOADr)
   NAD+ + 3-Hydroxy-2-methylpropanoate => H+ + NADH + S Methylmalonate semialdehyde  (cytosol)
   Genes: WP_069657560.1